Organism: Nitrosomonas stercoris. Proteins placed by automatic annotation (unreviewed entries).

Sub-pathway: glycolate from 2-phosphoglycolate
Step 1 of 1: phosphoglycolate phosphatase (EC 3.1.3.18). Genes: Nstercoris_02024 (A0A4Y1YPK2)
  2-phosphoglycolate + H2O = glycolate + phosphate [RHEA:14369]

Pathway: glycolate biosynthesis (organic acid metabolism) in Nitrosomonas stercoris.
